A KEGG organism pathway
Organism: Comamonas piscis (Prokaryotes > Bacteria > Betaproteobacteria > Comamonas)
Genes are placed on KEGG's reference pathway by orthology. The organism may not use every step.
Only part of this genome's gene assignments is listed here.

Reactions
* Nicotinate D-ribonucleotide <=> Nicotinate. Nicotinate D-ribonucleotide + Diphosphate + ADP + Orthophosphate <=> Nicotinate + 5-Phospho-alpha-D-ribose 1-diphosphate + ATP + H2O + H+ (R01724, EC 6.3.4.21). Catalysed by nicotinate phosphoribosyltransferase: pncB (HS961_15825), pncB (HS961_21690).
* Nicotinate D-ribonucleotide => Nicotinate D-ribonucleoside. Nicotinate D-ribonucleotide + H2O <=> Nicotinate D-ribonucleoside + Orthophosphate (R03346, EC 3.1.3.5). Catalysed by 5'/3'-nucleotidase: surE (HS961_11545).
* NAD+ <=> NADP+. NADPH + NAD+ + H+ <=> NADP+ + NADH + H+ (R13176, EC 7.1.1.1). Catalysed by proton-translocating NAD(P)+ transhydrogenase subunit beta: pntB (HS961_01020).
* Nicotinamide D-ribonucleotide => Nicotinamide-beta-riboside. Nicotinamide D-ribonucleotide + H2O <=> Nicotinamide-beta-riboside + Orthophosphate (R02323, EC 3.1.3.5). Catalysed by 5'/3'-nucleotidase: surE.

This pathway is Nicotinate and nicotinamide metabolism - Comamonas piscis.
KEGG pathway cpis00760
Class: Metabolism > Metabolism of cofactors and vitamins
